A KEGG organism pathway
Organism: Devosia salina (Prokaryotes > Bacteria > Alphaproteobacteria > Devosia)
Projected from a reference pathway through KEGG orthologs, so not all of it need apply to this organism.

## Reactions
- 1D-myo-Inositol 3-phosphate => myo-Inositol. 1D-myo-Inositol 3-phosphate + H2O <=> myo-Inositol + Orthophosphate (R01187, EC 3.1.3.25). Catalysed by myo-inositol-1(or 4)-monophosphatase: K1X15_02920, K1X15_04435, K1X15_16155.
- Inositol 1-phosphate => myo-Inositol. Inositol 1-phosphate + H2O <=> myo-Inositol + Orthophosphate (R01185, EC 3.1.3.25). Catalysed by myo-inositol-1(or 4)-monophosphatase: K1X15_02920, K1X15_04435, K1X15_16155.
- myo-Inositol <=> 2,4,6/3,5-Pentahydroxycyclohexanone. myo-Inositol + NAD+ <=> 2,4,6/3,5-Pentahydroxycyclohexanone + NADH + H+ (R01183, EC 1.1.1.18). Catalysed by myo-inositol 2-dehydrogenase / D-chiro-inositol 1-dehydrogenase: iolG (K1X15_06235).
- 2,4,6/3,5-Pentahydroxycyclohexanone <=> 3D-3,5/4-Trihydroxycyclohexane-1,2-dione. 2,4,6/3,5-Pentahydroxycyclohexanone <=> 3D-3,5/4-Trihydroxycyclohexane-1,2-dione + H2O (R02782, EC 4.2.1.44). Catalysed by inosose dehydratase: K1X15_03875, iolE (K1X15_06255), K1X15_12750.
- 3D-3,5/4-Trihydroxycyclohexane-1,2-dione => 5-Deoxy-D-glucuronate. 3D-3,5/4-Trihydroxycyclohexane-1,2-dione + H2O <=> 5-Deoxy-D-glucuronate (R08603, EC 3.7.1.22). Catalysed by 3D-(3,5/4)-trihydroxycyclohexane-1,2-dione acylhydrolase (decyclizing): iolD (K1X15_06260).
- 5-Deoxy-D-glucuronate <=> 2-Deoxy-5-keto-D-gluconic acid (R08503, EC 5.3.1.30). Catalysed by 5-deoxy-glucuronate isomerase: iolB (K1X15_06245).
- 2-Deoxy-5-keto-D-gluconic acid => 2-Deoxy-5-keto-D-gluconic acid 6-phosphate. 2-Deoxy-5-keto-D-gluconic acid + ATP <=> 2-Deoxy-5-keto-D-gluconic acid 6-phosphate + ADP (R05661, EC 2.7.1.92). Catalysed by 5-dehydro-2-deoxygluconokinase: iolC (K1X15_06265).
- 3-Oxopropanoate => Acetyl-CoA. 3-Oxopropanoate + CoA + NAD+ <=> Acetyl-CoA + CO2 + NADH + H+ (R00705, EC 1.2.1.18, 1.2.1.27). Catalysed by malonate-semialdehyde dehydrogenase (acetylating) / methylmalonate-semialdehyde dehydrogenase: K1X15_00255.
- 3-Oxopropanoate => Acetyl-CoA. 3-Oxopropanoate + CoA + NADP+ <=> Acetyl-CoA + CO2 + NADPH + H+ (R00706, EC 1.2.1.18). Catalysed by malonate-semialdehyde dehydrogenase (acetylating) / methylmalonate-semialdehyde dehydrogenase: K1X15_00255.
- Glycerone phosphate => D-Glyceraldehyde 3-phosphate. D-Glyceraldehyde 3-phosphate <=> Glycerone phosphate (R01015, EC 5.3.1.1). Catalysed by triosephosphate isomerase (TIM): tpiA (K1X15_08190).
- myo-Inositol 4-phosphate => myo-Inositol. myo-Inositol 4-phosphate + H2O <=> myo-Inositol + Orthophosphate (R01186, EC 3.1.3.25). Catalysed by myo-inositol-1(or 4)-monophosphatase: K1X15_02920, K1X15_04435, K1X15_16155.
- 1D-chiro-Inositol <=> 1-Keto-D-chiro-inositol. 1D-chiro-Inositol + NAD+ <=> 1-Keto-D-chiro-inositol + NADH + H+ (R09951, EC 1.1.1.369). Catalysed by myo-inositol 2-dehydrogenase / D-chiro-inositol 1-dehydrogenase: iolG.

The pathway described above: Inositol phosphate metabolism - Devosia salina
KEGG pathway dsal00562
Class: Metabolism > Carbohydrate metabolism
